MapMan bin: Protein translocation > peroxisome > PEX19 insertion system > membrane anchor component PEX3
Species: Brachypodium distachyon
Database: MapMan bin assignment (PLAZA 5.0)
Identifier: 23.4.2.2
Parent bin: Protein translocation > peroxisome > PEX19 insertion system

Genes assigned to this bin (1):
- LOC100830466 (peroxisome biogenesis protein 3-1)
